Solute transport > carrier-mediated transport > MFS superfamily > SP family > hexose transporter (SGB/GlcT)
Selaginella moellendorffii, MapMan bin assignment (PLAZA 5.0)

Identifier: 24.2.2.1.1
Parent bin: Solute transport > carrier-mediated transport > MFS superfamily > SP family

Genes assigned to this bin (4):
- SMO144G0041
- SMO169G0272
- SMO367G0898
- SMO367G1102
